Organism: Acinetobacter shaoyimingii. Proteins placed by automatic annotation (unreviewed entries).

Sub-pathway: alpha-ribazole from 5,6-dimethylbenzimidazole
Step 1 of 2: nicotinate-nucleotide--dimethylbenzimidazole phosphoribosyltransferase (EC 2.4.2.21). Genes: cobT (G8E00_07255, A0A6G8RUZ3)
  5,6-dimethylbenzimidazole + nicotinate beta-D-ribonucleotide = alpha-ribazole 5'-phosphate + nicotinate + H(+) [RHEA:11196]

Pathway: alpha-ribazole biosynthesis (nucleoside biosynthesis) in Acinetobacter shaoyimingii.
